Protoheme biosynthesis in Sphingomonas dokdonensis

Class: Porphyrin-containing compound metabolism. Proteins placed by automatic annotation (unreviewed entries).

Sub-pathway: protoheme from protoporphyrin-IX
Step 1 of 1: protoporphyrin ferrochelatase (EC 4.98.1.1); coproporphyrin ferrochelatase (EC 4.99.1.9). Genes: hemH (SPDO_33280, A0A245ZCT5)
  heme b + 2 H(+) = protoporphyrin IX + Fe(2+) [RHEA:22584]
  Fe-coproporphyrin III + 2 H(+) = coproporphyrin III + Fe(2+) [RHEA:49572]
